One subsystem of EMBL GEMs Streptococcus varani FF10, a genome-scale metabolic model of Streptococcus varani FF10: 3 reactions and 2 genes.
The model file names no subsystems; reactions are grouped by the subsystem or pathway that their identifiers have in BiGG, VMH, KEGG or MetaCyc, so a group may be only a fragment of its pathway.

- L-Alanine + H2O + NAD+ => H+ + NADH + Ammonium + Pyruvate in the cytosol. L-alanine dehydrogenase (EC 1.4.1.1), encoded by WP_093651250.1.
- Glyceraldehyde 3-phosphate + L-Glutamine + Alpha-D-Ribose 5-phosphate => L-Glutamate + H+ + 3 H2O + Phosphate + Pyridoxal 5'-phosphate in the cytosol. Pyridoxal-5-phosphate synthase, no gene assigned.
- N2-Acetyl-L-ornithine + L-Glutamate <=> N-Acetyl-L-glutamate + Ornithine in the cytosol. Ornithine transacetylase (EC 2.3.1.35), encoded by WP_093650098.1.

Subsystem: Amino Acid Metabolism